Pyridoxine 5'-phosphate biosynthesis in Roseateles saccharophilus

Class: Cofactor biosynthesis. Proteins placed by automatic annotation (unreviewed entries).

Sub-pathway: pyridoxine 5'-phosphate from D-erythrose 4-phosphate
Step 3 of 5: phosphoserine transaminase (EC 2.6.1.52). Genes: serC (EV671_100832, A0A4R3V5M6)
  O-phospho-L-serine + 2-oxoglutarate = 3-phosphooxypyruvate + L-glutamate [RHEA:14329]
  4-(phosphooxy)-L-threonine + 2-oxoglutarate = (R)-3-hydroxy-2-oxo-4-phosphooxybutanoate + L-glutamate [RHEA:16573]
Step 5 of 5: pyridoxine 5'-phosphate synthase (EC 2.6.99.2). Genes: pdxJ (EV671_105319, A0A4R3U8W2)
  3-amino-2-oxopropyl phosphate + 1-deoxy-D-xylulose 5-phosphate = pyridoxine 5'-phosphate + phosphate + 2 H2O + H(+) [RHEA:15265]
